Pathway: Toluene degradation - Ktedonobacteria bacterium brp13
KEGG pathway kbb00623
Organism: Ktedonobacteria bacterium brp13 (Prokaryotes > Bacteria > Chloroflexota > unclassified Ktedonobacteria)
Projected from a reference pathway through KEGG orthologs, so not all of it need apply to this organism.
Class: Metabolism > Xenobiotics biodegradation and metabolism

## Reactions
3-Chloro-2-methyldienelactone => 3-Chloro-2-methylmaleylacetate. 3-Chloro-2-methyldienelactone + H2O <=> 3-Chloro-2-methylmaleylacetate (R09220, EC 3.1.1.45). Catalysed by carboxymethylenebutenolidase: ccbrp13_36050.
2-Chloro-5-methyl-cis-dienelactone => 2-Chloro-5-methylmaleylacetate. 2-Chloro-5-methyl-cis-dienelactone + H2O <=> 2-Chloro-5-methylmaleylacetate (R09222, EC 3.1.1.45). Catalysed by carboxymethylenebutenolidase: ccbrp13_36050.

## Compounds on the reference map, across all species
Succinyl-CoA; 4-Hydroxybenzoate; Benzoate; 3,4-Dihydroxybenzoate; Benzaldehyde; Benzoyl-CoA; Benzyl alcohol; 3-Hydroxybenzoate; 4-Hydroxybenzaldehyde; Toluene; 3-Cresol; 4-Cresol; o-Cresol; 4-Sulfobenzoate; 2,3-Dihydroxytoluene; 3-Hydroxybenzaldehyde; 3-Hydroxybenzyl alcohol; 3-Methyl-cis,cis-hexadienedioate; 3-Methylmuconolactone; 4-Methylmuconolactone; Toluene-cis-dihydrodiol; Toluene-4-sulfonate; 4-Sulfobenzyl alcohol; 4-Sulfobenzaldehyde; 4-Methylcatechol; Benzylsuccinate; Benzylsuccinyl-CoA; E-Phenylitaconyl-CoA; (2S)-[(R)-Hydroxy(phenyl)methyl]succinyl-CoA; (S)-2-Benzoylsuccinyl-CoA; 2,4-Dimethylphenol; 2,4-Dichlorotoluene; 4,6-Dichloro-3-methyl-cis-1,2-dihydroxycyclohexa-3,5-diene; 4,6-Dichloro-3-methylcatechol; 3,5-Dichloro-2-methylmuconate; 2-Chloro-5-methyl-cis-dienelactone; 2-Chloro-5-methylmaleylacetate; 5-Methylmaleylacetate; 2-Methyl-3-oxoadipate; 3,5-Dichloro-2-methylmuconolactone; 3-Chloro-2-methyldienelactone; 3-Chloro-2-methylmaleylacetate; 4-Methyl-3-oxoadipate-enol-lactone; 4-Methyl-3-oxoadipate; 4-Hydroxy-3-methylbenzaldehyde; 4-Hydroxy-3-methylbenzoate; 4-Hydroxyisophthalate

## Related pathways
Benzoate degradation; Xylene degradation
